Two-component system - Shewanella inventionis
KEGG pathway sinv02020
Organism: Shewanella inventionis (Prokaryotes > Bacteria > other Gammaproteobacteria > Shewanella)
The steps and any description are KEGG's general ones. This genome's genes are matched to them by orthology.
Class: Environmental Information Processing > Signal transduction

## Interactions and regulation (reference wiring, genes placed by orthology)
Key: -> activation, -| inhibition, => induced expression, =| repressed expression, --- binding, -+- dissociation, ..> indirect effect, -/- lost interaction, ... state change.
Orthophosphate is linked to phoR (relation type not given)
phoR -> phoB (phosphorylation)
phoB => K8B83_20560 [ALP]
Nitrate/Nitrite is linked to K8B83_13045 [narX] and narQ (relation type not given)
K8B83_13045 [narX] -> narL (phosphorylation)
narL => K8B83_13040 [narG]; narH; narJ; narI
narQ -> K8B83_19775 [narP]; narL (phosphorylation)
Magnesium cation is linked to K8B83_08825 [phoQ]/K8B83_15660 [phoQ] (relation type not given)
K8B83_08825 [phoQ]/K8B83_15660 [phoQ] -> K8B83_08830 [phoP]/K8B83_15655 [phoP] (phosphorylation)
Polymyxin B is linked to K8B83_08825 [phoQ]/K8B83_15660 [phoQ] (relation type not given)
Potassium cation is linked to envZ (relation type not given)
envZ -> ompR (phosphorylation)
ompR => K8B83_04765 [ompF]
K8B83_00365 [cpxA] -> K8B83_00360 [cpxR] (phosphorylation)
D-Glucose is linked to K8B83_17010 [rcsF] (relation type not given)
csrA => barA
barA -> uvrY (phosphorylation)
K8B83_11030 [baeS] -> K8B83_11035 [baeR] (phosphorylation)
L-Noradrenaline/L-Adrenaline -> K8B83_08815 [qseC]
K8B83_08815 [qseC] -> K8B83_08810 [qseB] (phosphorylation)
K8B83_08810 [qseB] => K8B83_09035 [fliC]/K8B83_09040 [fliC]; K8B83_09170 [fliA]; pomA; K8B83_08065 [flhD]; K8B83_08060 [flhC]
K8B83_00140 [desK] -> K8B83_00145 [desR] (phosphorylation)
glnD -> glnB/K8B83_03320 [glnB]
glnB/K8B83_03320 [glnB] -> glnL
glnL -> glnG (phosphorylation)
glnG => glnA/K8B83_18560 [glnA]
Nitrogen is linked to glnL (relation type not given)
Succinate/(S)-Malate/L-Aspartate is linked to K8B83_16880 [dctB] (relation type not given)
K8B83_16880 [dctB] -> K8B83_16885 [dctD] (phosphorylation)
K8B83_05405 [rpoN] => K8B83_04030 [pilA]
L-Noradrenaline/L-Adrenaline is linked to K8B83_08815 [qseC] (relation type not given)
the complex of K8B83_09185 [cheA] + K8B83_09245 [aer] group (K8B83_09245 [aer], K8B83_00255 [mcp], K8B83_00740 [mcp], K8B83_02555 [mcp], K8B83_04345 [mcp], K8B83_10300 [mcp], K8B83_11145 [mcp], K8B83_14245 [mcp], K8B83_17340 [mcp], K8B83_17435 [mcp], K8B83_18515 [mcp], K8B83_19065 [mcp], K8B83_20315 [mcp]) + K8B83_09205 [cheW]/K8B83_09210 [cheW] -> cheY/K8B83_05135 [cheY]/K8B83_12500 [cheY]; K8B83_09190 [cheB]; K8B83_08970 [cheV]/K8B83_11420 [cheV]/K8B83_16760 [cheV] (phosphorylation)
K8B83_09190 [cheB] -| K8B83_09245 [aer] group (demethylation)
K8B83_08975 [cheR] -> K8B83_09245 [aer] group (methylation)
K8B83_09065 [flrA] => K8B83_09070 [flrB]
K8B83_09070 [flrB] -> K8B83_09075 [flrC] (phosphorylation)
K8B83_05405 [rpoN] => K8B83_09070 [flrB]
Pyruvate -> K8B83_10715 [btsS]
K8B83_10715 [btsS] -> btsR (phosphorylation)
K8B83_11665 [regB] -> K8B83_11670 [regA] (phosphorylation)
K8B83_11670 [regA] => petA; K8B83_05750 [CYTB]; K8B83_05755 [CYC1]; ccoN; ccoO; K8B83_12730 [ccoQ]; ccoP; K8B83_08880 [cydA]; cydB; cydX
flgM -| K8B83_09170 [fliA]

## Genes
phoR (K8B83_17080): phosphate regulon sensor histidine kinase PhoR [K07636; EC 2.7.13.3]
phoB (K8B83_17085): phosphate regulon transcriptional regulator PhoB [K07657]
K8B83_20560: alkaline phosphatase [K01077; EC 3.1.3.1]
K8B83_04810: alkaline phosphatase D family protein [K01113; EC 3.1.3.1]
K8B83_17075: phosphate ABC transporter substrate-binding protein PstS family protein [K02040]
K8B83_08825: GHKL domain-containing protein [K07637; EC 2.7.13.3]
K8B83_15660: GHKL domain-containing protein [K07637; EC 2.7.13.3]
K8B83_08830: response regulator transcription factor [K07660]
K8B83_15655: response regulator [K07660]
envZ (K8B83_00735): two-component system sensor histidine kinase EnvZ [K07638; EC 2.7.13.3]
ompR (K8B83_00730): two-component system response regulator OmpR [K07659]
K8B83_04765: porin [K09476]
K8B83_00365: HAMP domain-containing protein [K07640; EC 2.7.13.3]
K8B83_00360: response regulator [K07662]
K8B83_11030: HAMP domain-containing protein [K07642; EC 2.7.13.3]
K8B83_11035: response regulator [K07664]
K8B83_03380: TolC family protein [K07796]
K8B83_00540: efflux RND transporter periplasmic adaptor subunit [K07798]
K8B83_03385: efflux RND transporter periplasmic adaptor subunit [K07798]
K8B83_00545: CusA/CzcA family heavy metal efflux RND transporter [K07787]
K8B83_03390: efflux RND transporter permease subunit [K07787]
K8B83_08815: two-component sensor histidine kinase [K07645; EC 2.7.13.3]
K8B83_08810: response regulator transcription factor [K07666]
K8B83_08065: flagellar transcriptional regulator FlhD [K02403]
K8B83_08060: transcriptional regulator [K02402]
K8B83_09035: flagellin [K02406]
K8B83_09040: flagellin [K02406]
K8B83_09170: RNA polymerase sigma factor FliA [K02405]
pomA (K8B83_17190): flagellar motor protein PomA [K02556]
arcA (K8B83_20600): two-component system response regulator ArcA [K07773]
K8B83_00620: COX15/CtaA family protein [K02259; EC 1.17.99.9]
dnaA (K8B83_02185): chromosomal replication initiator protein DnaA [K02313]
K8B83_06795: NAD-dependent malic enzyme [K00027; EC 1.1.1.38]
K8B83_01520: ATP-binding cassette domain-containing protein [K09697; EC 7.2.2.4]
K8B83_01525: ABC transporter permease [K09696]
K8B83_10715: sensor histidine kinase [K27882; EC 2.7.13.3]
btsR (K8B83_10710): two-component system response regulator BtsR [K27883]
K8B83_13045: HAMP domain-containing protein [K07673; EC 2.7.13.3]
narL (K8B83_13050): two-component system response regulator NarL [K07684]
narQ (K8B83_19770): nitrate/nitrite two-component system sensor histidine kinase NarQ [K07674; EC 2.7.13.3]
K8B83_19775: response regulator [K07685]
K8B83_13040: nitrate reductase subunit alpha [K00370; EC 1.7.5.1, 1.7.99.-]
narH (K8B83_13035): nitrate reductase subunit beta [K00371; EC 1.7.5.1, 1.7.99.-]
narI (K8B83_13025): respiratory nitrate reductase subunit gamma [K00374; EC 1.7.5.1, 1.7.99.-]
narJ (K8B83_13030): nitrate reductase molybdenum cofactor assembly chaperone [K00373]
K8B83_17010: hypothetical protein [K06080]
barA (K8B83_08325): two-component sensor histidine kinase BarA [K07678; EC 2.7.13.3]
uvrY (K8B83_16280): UvrY/SirA/GacA family response regulator transcription factor [K07689]
csrA (K8B83_08410): carbon storage regulator CsrA [K03563]
K8B83_00140: sensor histidine kinase [K07778; EC 2.7.13.3]
K8B83_00145: response regulator transcription factor [K07693]
glnD (K8B83_07200): [protein-PII] uridylyltransferase [K00990; EC 2.7.7.59]
glnD (K8B83_09535): bifunctional uridylyltransferase/uridylyl-removing protein GlnD [K00990; EC 2.7.7.59]
K8B83_03320: P-II family nitrogen regulator [K04751]
glnB (K8B83_17915): nitrogen regulatory protein P-II [K04751]
glnL (K8B83_00330): nitrogen regulation protein NR(II) [K07708; EC 2.7.13.3]
glnG (K8B83_00335): nitrogen regulation protein NR(I) [K07712]
glnA (K8B83_00310): glutamate--ammonia ligase [K01915; EC 6.3.1.2]
K8B83_18560: glutamine synthetase family protein [K01915; EC 6.3.1.2]
K8B83_09845: acetyl-CoA C-acyltransferase [K00626; EC 2.3.1.9]
K8B83_16880: GHKL domain-containing protein [K10125; EC 2.7.13.3]
K8B83_16885: sigma-54 dependent transcriptional regulator [K10126]
K8B83_05405: RNA polymerase factor sigma-54 [K03092]
K8B83_04030: prepilin-type N-terminal cleavage/methylation domain-containing protein [K02650]
cybH (K8B83_12370): Ni/Fe-hydrogenase, b-type cytochrome subunit [K03620]
K8B83_08975: protein-glutamate O-methyltransferase CheR [K00575; EC 2.1.1.80]
K8B83_00255: chemotaxis protein [K03406]
K8B83_00740: methyl-accepting chemotaxis protein [K03406]
K8B83_02555: methyl-accepting chemotaxis protein [K03406]
K8B83_04345: methyl-accepting chemotaxis protein [K03406]
K8B83_10300: methyl-accepting chemotaxis protein [K03406]
K8B83_11145: methyl-accepting chemotaxis protein [K03406]
K8B83_14245: methyl-accepting chemotaxis protein [K03406]
K8B83_17340: methyl-accepting chemotaxis protein [K03406]
K8B83_17435: methyl-accepting chemotaxis protein [K03406]
K8B83_18515: methyl-accepting chemotaxis protein [K03406]
K8B83_19065: MCP four helix bundle domain-containing protein [K03406]
K8B83_20315: methyl-accepting chemotaxis protein [K03406]
K8B83_09245: methyl-accepting chemotaxis protein [K03776]
K8B83_09205: chemotaxis protein CheW [K03408]
K8B83_09210: chemotaxis protein CheW [K03408]
K8B83_09185: chemotaxis protein CheA [K03407; EC 2.7.13.3]
K8B83_05135: response regulator [K03413]
cheY (K8B83_09175): chemotaxis response regulator CheY [K03413]
K8B83_12500: response regulator [K03413]
K8B83_09190: chemotaxis response regulator protein-glutamate methylesterase [K03412; EC 3.1.1.61, 3.5.1.44]
K8B83_08970: chemotaxis protein CheV [K03415]
K8B83_11420: chemotaxis protein CheV [K03415]
K8B83_16760: chemotaxis protein CheV [K03415]
dctP (K8B83_07365): TRAP transporter substrate-binding protein DctP [K11688]
K8B83_16865: TRAP transporter substrate-binding protein [K11688]
K8B83_16870: TRAP transporter small permease [K11689]
K8B83_16875: TRAP transporter large permease subunit [K11690]
K8B83_09065: sigma-54 dependent transcriptional regulator [K10941]
K8B83_09070: HAMP domain-containing histidine kinase [K10942; EC 2.7.13.3]
K8B83_09075: sigma-54 dependent transcriptional regulator [K10943]
crp (K8B83_05820): cAMP-activated global transcriptional regulator CRP [K10914]
glsB (K8B83_17860): glutaminase B [K01425; EC 3.5.1.2]
K8B83_11665: sensor histidine kinase [K15011; EC 2.7.13.3]
K8B83_11670: response regulator [K15012]
petA (K8B83_05745): ubiquinol-cytochrome c reductase iron-sulfur subunit [K00411; EC 7.1.1.8]
K8B83_05750: cytochrome bc complex cytochrome b subunit [K00412]
K8B83_05755: cytochrome c1 [K00413]
ccoN (K8B83_12720): cytochrome-c oxidase, cbb3-type subunit I [K00404; EC 7.1.1.9]
ccoO (K8B83_12725): cytochrome-c oxidase, cbb3-type subunit II [K00405]
K8B83_12730: cbb3-type cytochrome c oxidase subunit 3 [K00407]
ccoP (K8B83_12735): cytochrome-c oxidase, cbb3-type subunit III [K00406]
K8B83_08880: cytochrome ubiquinol oxidase subunit I [K00425; EC 7.1.1.7]
cydB (K8B83_08885): cytochrome d ubiquinol oxidase subunit II [K00426; EC 7.1.1.7]
cydX (K8B83_08890): cytochrome bd-I oxidase subunit CydX [K00424; EC 7.1.1.7]
K8B83_04285: TolC family protein [K12340]
tolC (K8B83_05615): outer membrane channel protein TolC [K12340]
K8B83_17745: SLBB domain-containing protein [K01991]
K8B83_15375: low molecular weight phosphotyrosine protein phosphatase [K25307; EC 3.1.3.48]
flgM (K8B83_08960): flagellar biosynthesis anti-sigma factor FlgM [K02398]
K8B83_12560: acetyl-CoA C-acyltransferase [K00626; EC 2.3.1.9]
